Pathway: Phenylalanine metabolism - Glutamicibacter ectropisis
KEGG pathway gey00360
Organism: Glutamicibacter ectropisis (Prokaryotes > Bacteria > Actinomycetota > Glutamicibacter)
Projected from a reference pathway through KEGG orthologs, so not all of it need apply to this organism.
Only part of this genome's gene assignments is listed here.
Class: Metabolism > Amino acid metabolism

## Reactions
- Phenylacetyl-CoA => 2-(1,2-Epoxy-1,2-dihydrophenyl)acetyl-CoA. Phenylacetyl-CoA + Oxygen + NADPH + H+ <=> 2-(1,2-Epoxy-1,2-dihydrophenyl)acetyl-CoA + H2O + NADP+ (R09838, EC 1.14.13.149). Catalysed by ring-1,2-phenylacetyl-CoA epoxidase subunit PaaA: paaA (QMQ05_12055); ring-1,2-phenylacetyl-CoA epoxidase subunit PaaB: paaB (QMQ05_12050); ring-1,2-phenylacetyl-CoA epoxidase subunit PaaC: paaC (QMQ05_12045); ring-1,2-phenylacetyl-CoA epoxidase subunit PaaD: paaJ (QMQ05_12040); ring-1,2-phenylacetyl-CoA epoxidase subunit PaaE: paaK (QMQ05_12035).
- 2-Oxepin-2(3H)-ylideneacetyl-CoA => 3-Oxo-5,6-dehydrosuberyl-CoA semialdehyde. 2-Oxepin-2(3H)-ylideneacetyl-CoA + H2O <=> 3-Oxo-5,6-dehydrosuberyl-CoA semialdehyde (R09836, EC 3.3.2.12). Catalysed by oxepin-CoA hydrolase / 3-oxo-5,6-dehydrosuberyl-CoA semialdehyde dehydrogenase: paaZ (QMQ05_12110).
- 3-Oxo-5,6-dehydrosuberyl-CoA semialdehyde => 3-Oxo-5,6-dehydrosuberyl-CoA. 3-Oxo-5,6-dehydrosuberyl-CoA semialdehyde + NADP+ + H2O <=> 3-Oxo-5,6-dehydrosuberyl-CoA + NADPH + H+ (R09820, EC 1.2.1.91). Catalysed by oxepin-CoA hydrolase / 3-oxo-5,6-dehydrosuberyl-CoA semialdehyde dehydrogenase: paaZ.
- Phenylacetyl-CoA => Phenylacetic acid. Phenylacetyl-CoA + H2O <=> Phenylacetic acid + CoA (R09840, EC 3.1.2.-). Catalysed by acyl-CoA thioesterase: paaI (QMQ05_12085).
- 2-Phenylacetamide => Phenylacetic acid. 2-Phenylacetamide + H2O <=> Phenylacetic acid + Ammonia (R02540, EC 3.5.1.4). Catalysed by amidase: QMQ05_00415.
- L-Phenylalanine => 2-Phenylacetamide. L-Phenylalanine + Oxygen <=> 2-Phenylacetamide + CO2 (R00698, EC 1.11.1.21). Catalysed by catalase-peroxidase: katG (QMQ05_01560).
